Acarbose and validamycin biosynthesis - Pseudomonas corrugata
KEGG pathway pcg00525
Organism: Pseudomonas corrugata (Prokaryotes > Bacteria > other Gammaproteobacteria > Pseudomonas)
Derived from the reference map by orthology, which does not show that the pathway is active here.
Class: Metabolism > Biosynthesis of other secondary metabolites

Reactions:
D-Glucose 1-phosphate => dTDP-glucose. dTTP + D-Glucose 1-phosphate <=> Diphosphate + dTDP-glucose (R02328, EC 2.7.7.24). Catalysed by glucose-1-phosphate thymidylyltransferase: AXG94_16685.
dTDP-glucose => dTDP-4-oxo-6-deoxy-D-glucose. dTDP-glucose <=> dTDP-4-oxo-6-deoxy-D-glucose + H2O (R06513, EC 4.2.1.46). Catalysed by dTDP-glucose 4,6-dehydratase: AXG94_16690.

Compounds on the reference map, across all species:
D-Glucose 1-phosphate; dTDP-glucose; dTDP-4-amino-4,6-dideoxy-D-glucose; Acarbose; dTDP-4-oxo-6-deoxy-D-glucose; Validamycin A; 2-epi-5-epi-Valiolone; 2-epi-5-epi-Valiolone 7-phosphate; 5-epi-Valiolone 7-phosphate; 5-epi-Valiolone; 2-Keto-5-epi-valiolone; Valienone; Valienone 7-phosphate; Salbostatin; Cetoniacytone A; Validoxylamine A; alpha-D-Sedoheptulopyranose 7-phosphate; Acarbose 7IV-phosphate; 5-epi-Valiolol 7-phosphate; 1-epi-Valienol 7-phosphate; 1,7-Diphospho-1-epi-valienol; NDP-1-epi-valienol 7-phosphate; dTDP-acarviose-7-phosphate; 1-epi-Valienol 1-phosphate; NDP-1-epi-valienol; Salbostatin 6'-phosphate; Validamine 7-phosphate; Validone 7-phosphate; Validoxylamine A 7'-phosphate; 2-Amino-5-epi-valiolone; 2-Aminovalienone; Cetoniacytone B; Validamycin B; Valienol 1-phosphate; GDP-valienol; Valienol 7-phosphate

Related pathways:
Pentose phosphate pathway; Amino sugar and nucleotide sugar metabolism
